Organism: Fragaria vesca
Source: MapMan bin assignment (PLAZA 5.0)

Transceptor (1):
FvH4_5g00150

Signalling factor (1):
FvH4_7g10170

Transcriptional repressor (1):
FvH4_4g27990

Signalling network (2):
FvH4_5g11570, FvH4_5g15720

Transporter (6):
FvH4_3g31210, FvH4_3g31240, FvH4_4g25770, FvH4_4g25780, FvH4_6g02140, FvH4_6g51160

Regulatory factor (2):
FvH4_5g06392, FvH4_5g06400

MapMan bin: Nutrient uptake > nitrogen assimilation > nitrate uptake system
Identifier: 25.1.2
Parent bin: Nutrient uptake > nitrogen assimilation
Child terms with annotated genes: Nutrient uptake > nitrogen assimilation > nitrate uptake system > nitrate transceptor (NRT1.1) (1); Nutrient uptake > nitrogen assimilation > nitrate uptake system > signalling factor (NRG2) (1); Nutrient uptake > nitrogen assimilation > nitrate uptake system > transcriptional repressor (NIGT) (1); Nutrient uptake > nitrogen assimilation > nitrate uptake system > nitrate-CPK-NLP signalling network (2); Nutrient uptake > nitrogen assimilation > nitrate uptake system > nitrate transporter (NRT2) (6); Nutrient uptake > nitrogen assimilation > nitrate uptake system > regulatory factor (NRT3) (2)
